GDP-L-fucose biosynthesis via de novo pathway in Cryobacterium glaciale

Class: Nucleotide-sugar biosynthesis. Proteins placed by automatic annotation (unreviewed entries).

Sub-pathway: GDP-L-fucose from GDP-alpha-D-mannose
Step 2 of 2: GDP-L-fucose synthase (EC 1.1.1.271). Genes: fcl (E3O06_06975, A0A4V3I9C2)
  GDP-beta-L-fucose + NADP(+) = GDP-4-dehydro-alpha-D-rhamnose + NADPH + H(+) [RHEA:18885]
